Organism: Teichococcus oryzae. Proteins placed by automatic annotation (unreviewed entries).

Sub-pathway: dimethylallyl diphosphate from (2E)-4-hydroxy-3-methylbutenyl diphosphate
Step 1 of 1: 4-hydroxy-3-methylbut-2-enyl diphosphate reductase (EC 1.17.7.4). Genes: ispH (F0Q34_01660, A0A5B2TIZ0)
  isopentenyl diphosphate + 2 oxidized [2Fe-2S]-[ferredoxin] + H2O = (2E)-4-hydroxy-3-methylbut-2-enyl diphosphate + 2 reduced [2Fe-2S]-[ferredoxin] + 2 H(+) [RHEA:24488]
  dimethylallyl diphosphate + 2 oxidized [2Fe-2S]-[ferredoxin] + H2O = (2E)-4-hydroxy-3-methylbut-2-enyl diphosphate + 2 reduced [2Fe-2S]-[ferredoxin] + 2 H(+) [RHEA:24825]

Pathway: dimethylallyl diphosphate biosynthesis (isoprenoid biosynthesis) in Teichococcus oryzae.
